Pathway: Fluorobenzoate degradation - Nguyenibacter sp. L1
KEGG pathway ngu00364
Organism: Nguyenibacter sp. L1 (Prokaryotes > Bacteria > Alphaproteobacteria > Nguyenibacter)
Projected from a reference pathway through KEGG orthologs, so not all of it need apply to this organism.
Class: Metabolism > Xenobiotics biodegradation and metabolism

[Reactions]
* 5-Fluoromuconolactone => 2-Maleylacetate. 5-Fluoromuconolactone + H2O <=> 2-Maleylacetate + Hydrofluoric acid (R08120, EC 3.1.1.45). Catalysed by carboxymethylenebutenolidase: QN315_17125, QN315_07240.
* 4-Fluoromuconolactone => 2-Maleylacetate. 4-Fluoromuconolactone + H2O <=> 2-Maleylacetate + Hydrofluoric acid (R08121, EC 3.1.1.45). Catalysed by carboxymethylenebutenolidase: QN315_17125, QN315_07240.
